Organism: Rhodovarius crocodyli. Proteins placed by automatic annotation (unreviewed entries).

Sub-pathway: isocitrate from oxaloacetate
Step 1 of 2: citrate synthase (unknown stereospecificity) (EC 2.3.3.16); citrate (Si)-synthase (EC 2.3.3.1). Genes: EOD42_21585 (A0A437M228), gltA (EOD42_12400, A0A437ME49)
  oxaloacetate + acetyl-CoA + H2O = citrate + CoA + H(+) [RHEA:16845]
Step 2 of 2: aconitate hydratase (EC 4.2.1.3). Genes: EOD42_08055 (A0A437MJA6)
  citrate = D-threo-isocitrate [RHEA:10336]
Step 2 of 2: aconitate hydratase (EC 4.2.1.3); 2-methylisocitrate dehydratase (EC 4.2.1.99). Genes: acnA (EOD42_22705, A0A437M1B4)
  citrate = D-threo-isocitrate [RHEA:10336]
  (2S,3R)-3-hydroxybutane-1,2,3-tricarboxylate = 2-methyl-cis-aconitate + H2O [RHEA:17941]

Sub-pathway: succinate from succinyl-CoA (ligase route)
Step 1 of 1: succinate--CoA ligase (ADP-forming) (EC 6.2.1.5); succinate--CoA ligase (GDP-forming) (EC 6.2.1.4). Genes: sucD (EOD42_10980, A0A437MGY5)
  succinate + ATP + CoA = succinyl-CoA + ADP + phosphate [RHEA:17661]
  GTP + succinate + CoA = succinyl-CoA + GDP + phosphate [RHEA:22120]
Step 1 of 1: succinate--CoA ligase (ADP-forming) (EC 6.2.1.5); succinate--CoA ligase (GDP-forming) (EC 6.2.1.4); malate--CoA ligase (EC 6.2.1.9). Genes: sucC (EOD42_10975, A0A437MGZ9)
  succinate + ATP + CoA = succinyl-CoA + ADP + phosphate [RHEA:17661]
  GTP + succinate + CoA = succinyl-CoA + GDP + phosphate [RHEA:22120]
  (S)-malate + ATP + CoA = (S)-malyl-CoA + ADP + phosphate [RHEA:26193]

Sub-pathway: fumarate from succinate (eukaryal route)
Step 1 of 1: succinate dehydrogenase (EC 1.3.5.1). Genes: EOD42_10275 (A0A437MGK4), EOD42_10280 (A0A437MGL6)
  a quinone + succinate = fumarate + a quinol [RHEA:40523]

Sub-pathway: (S)-malate from fumarate
Step 1 of 1: fumarate hydratase (EC 4.2.1.2). Genes: fumC (EOD42_15970, A0A437MDH1)
  (S)-malate = fumarate + H2O [RHEA:12460]

Not placed at a step:
Other members. Genes: sdhD (EOD42_10270, A0A437MGN5), EOD42_05925 (A0A437MPS2)

Pathway: tricarboxylic acid cycle (carbohydrate metabolism) in Rhodovarius crocodyli.
